EMBL GEMs Sphingobium ummariense RL 3: Murein Recycling
Organism: Sphingobium ummariense RL 3
27 reactions and 20 genes.
The model file names no subsystems; reactions are grouped by the subsystem or pathway that their identifiers have in BiGG, VMH, KEGG or MetaCyc, so a group may be only a fragment of its pathway.

1. L-alanyl-gamma-glutamate epimerase, EC 5.1.1.20
   L-alanine-D-glutamate ⇌ L-alanine-L-glutamate  (cytosol)
   Genes: WP_021318450.1

2. L-alanyl-gamma-L-glutamate peptidase, EC 3.4.13.18
   L-alanine-L-glutamate + H2O → L-Alanine + L-Glutamate  (cytosol)

3. Murein D,D-endopeptidase (murein4px4px4p) (periplasm)
   H2O + Three disacharide linked murein units (tetrapeptide crosslinked tetrapeptide (A2pm->D-ala) & tetrapeptide corsslinked tetrapeptide (A2pm->D-ala)) (middle of chain) → Three disacharide linked murein units (tetrapeptide crosslinked tetrapeptide (A2pm->D-ala), one uncrosslinked tetrapaptide) (middle of chain)  (periplasm)

4. Murein lytic transglycosylase (murein4px4p4p) (periplasm)
   Three disacharide linked murein units (tetrapeptide crosslinked tetrapeptide (A2pm->D-ala), one uncrosslinked tetrapaptide) (middle of chain) → N-Acetyl-D-glucosamine(anhydrous)N-Acetylmuramyl-tetrapeptide + Two disacharide linked murein units, tetrapeptide corsslinked tetrapeptide (A2pm->D-ala) (middle of chain)  (periplasm)
   Genes: WP_021316113.1 or WP_021316528.1 or WP_021316815.1 or WP_021319683.1 or WP_031294927.1

5. N-Acetyl-D-glucosamine(anhydrous)N-Acetylmuramyl-tetrapeptide amidase (periplasm)
   N-Acetyl-D-glucosamine(anhydrous)N-Acetylmuramyl-tetrapeptide + H2O → L-alanine-D-glutamate-meso-2,6-diaminoheptanedioate-D-alanine + N-Acetyl-D-glucosamine(anhydrous)N-Acetylmuramic acid  (periplasm)
   Genes: WP_021317373.1 or WP_021317912.1

6. GlcNAc-anhMurNAc transport in via proton symport (periplasm)
   N-Acetyl-D-glucosamine(anhydrous)N-Acetylmuramic acid [periplasm] + H+ [periplasm] → N-Acetyl-D-glucosamine(anhydrous)N-Acetylmuramic acid [cytosol] + H+ [cytosol]
   Genes: WP_084491320.1

7. N-Acetyl-D-glucosamine(anhydrous)N-Acetylmuramyl beta -1,4-N-acetylglucosaminidase
   N-Acetyl-D-glucosamine(anhydrous)N-Acetylmuramic acid + H2O → N-Acetyl-D-glucosamine + 1,6-anhydrous-N-Acetylmuramate  (cytosol)
   Genes: WP_021318502.1 or WP_021320121.1

8. N-acetylglucosamine kinase, EC 2.7.1.59
   N-Acetyl-D-glucosamine + ATP → N-Acetyl-D-glucosamine 6-phosphate + ADP + H+  (cytosol)

9. 1,6-anhydrous-N-Acetylmuramate kinase
   1,6-anhydrous-N-Acetylmuramate + ATP + H2O → N-acetylmuramate 6-phosphate + ADP + H+  (cytosol)
   Genes: WP_031295636.1

10. GlcNAc-anhMurNAc tetrapeptide transport in via proton symport (periplasm)
   N-Acetyl-D-glucosamine(anhydrous)N-Acetylmuramyl-tetrapeptide [periplasm] + H+ [periplasm] → N-Acetyl-D-glucosamine(anhydrous)N-Acetylmuramyl-tetrapeptide [cytosol] + H+ [cytosol]
   Genes: WP_084491320.1

11. N-Acetyl-D-glucosamine(anhydrous)N-Acetylmuramyl-tetrapeptide amidase
   N-Acetyl-D-glucosamine(anhydrous)N-Acetylmuramyl-tetrapeptide + H2O → L-alanine-D-glutamate-meso-2,6-diaminoheptanedioate-D-alanine + N-Acetyl-D-glucosamine(anhydrous)N-Acetylmuramic acid  (cytosol)
   Genes: WP_021317404.1 or WP_021317912.1

12. Tetrapeptide L,D-carboxypeptidase
   L-alanine-D-glutamate-meso-2,6-diaminoheptanedioate-D-alanine + H2O → L-alanine-D-glutamate-meso-2,6-diaminoheptanedioate + D-Alanine  (cytosol)
   Genes: WP_021317503.1

13. UDP-N-acetylmuramate:L-alanyl-gamma-D-glutamyl-meso-diaminopimelate ligase
   L-alanine-D-glutamate-meso-2,6-diaminoheptanedioate + ATP + UDP-N-acetylmuramate → ADP + H+ + Phosphate + UDP-N-acetylmuramoyl-L-alanyl-D-gamma-glutamyl-meso-2,6-diaminopimelate  (cytosol)

14. N-Acetyl-D-glucosamine(anhydrous)N-Acetylmuramyl-tetrapeptide L,D-carboxypeptidase
   N-Acetyl-D-glucosamine(anhydrous)N-Acetylmuramyl-tetrapeptide + H2O → D-Alanine + N-Acetyl-D-glucosamine(anhydrous)N-Acetylmuramyl-tripeptide  (cytosol)
   Genes: WP_021317503.1

15. N-Acetyl-D-glucosamine(anhydrous)N-Acetylmuramyl-tripeptide amidase
   N-Acetyl-D-glucosamine(anhydrous)N-Acetylmuramyl-tripeptide + H2O → L-alanine-D-glutamate-meso-2,6-diaminoheptanedioate + N-Acetyl-D-glucosamine(anhydrous)N-Acetylmuramic acid  (cytosol)
   Genes: WP_021317404.1 or WP_021317912.1

16. N-Acetyl-D-glucosamine(anhydrous)N-Acetylmuramyl-tripeptide beta -1,4-N-acetylglucosaminidase
   N-Acetyl-D-glucosamine(anhydrous)N-Acetylmuramyl-tripeptide + H2O → N-Acetyl-D-glucosamine + 1,6-anhydrous-N-Acetylmuramyl-tripeptide  (cytosol)
   Genes: WP_021318502.1 or WP_021320121.1

17. Anhydrous-N-Acetylmuramyl-tripeptide amidase
   1,6-anhydrous-N-Acetylmuramyl-tripeptide + H2O → L-alanine-D-glutamate-meso-2,6-diaminoheptanedioate + 1,6-anhydrous-N-Acetylmuramate  (cytosol)
   Genes: WP_021317404.1 or WP_021317912.1

18. N-Acetyl-D-glucosamine(anhydrous)N-Acetylmuramyl-tetrapeptide beta -1,4-N-acetylglucosaminidase
   N-Acetyl-D-glucosamine(anhydrous)N-Acetylmuramyl-tetrapeptide + H2O → N-Acetyl-D-glucosamine + 1,6-anhydrous-N-Acetylmuramyl-tetrapeptide  (cytosol)
   Genes: WP_021318502.1 or WP_021320121.1

19. Anhydrous-N-Acetylmuramyl-tetrapeptide amidase
   1,6-anhydrous-N-Acetylmuramyl-tetrapeptide + H2O → L-alanine-D-glutamate-meso-2,6-diaminoheptanedioate-D-alanine + 1,6-anhydrous-N-Acetylmuramate  (cytosol)
   Genes: WP_021317404.1 or WP_021317912.1

20. Anhydrous-N-Acetylmuramyl-tetrapeptide L,D-carboxypeptidase
   1,6-anhydrous-N-Acetylmuramyl-tetrapeptide + H2O → D-Alanine + 1,6-anhydrous-N-Acetylmuramyl-tripeptide  (cytosol)
   Genes: WP_021317503.1

21. Murein D,D-endopeptidase (murein4px4p) (periplasm)
   H2O + Two disacharide linked murein units, tetrapeptide corsslinked tetrapeptide (A2pm->D-ala) (middle of chain) → Two linked disacharide tetrapeptide murein units (uncrosslinked, middle of chain)  (periplasm)

22. Murein lytic transglycosylase (murein4p4p) (periplasm)
   Two linked disacharide tetrapeptide murein units (uncrosslinked, middle of chain) → 2 N-Acetyl-D-glucosamine(anhydrous)N-Acetylmuramyl-tetrapeptide  (periplasm)
   Genes: WP_021316113.1 or WP_021316528.1 or WP_021316815.1 or WP_021319683.1 or WP_031294927.1

23. Murein L,D-endopeptidase (murein5px3p) (periplasm)
   H2O + Two disacharide linked murein units, pentapeptide corsslinked tripeptide (A2pm->A2pm) (middle of chain) → Two linked disacharide pentapeptide and tripeptide murein units (uncrosslinked, middle of chain)  (periplasm)
   Genes: WP_021316320.1 or WP_021316974.1 or WP_021317122.1 or WP_021317371.1 or WP_021317784.1 or WP_021319048.1

24. Murein lytic transglycosylase (murein4p3p) (periplasm)
   Two linked disacharide tetrapeptide and tripeptide murein units (uncrosslinked, middle of chain) → N-Acetyl-D-glucosamine(anhydrous)N-Acetylmuramyl-tripeptide + N-Acetyl-D-glucosamine(anhydrous)N-Acetylmuramyl-tetrapeptide  (periplasm)
   Genes: WP_021316113.1 or WP_021316528.1 or WP_021316815.1 or WP_021319683.1 or WP_031294927.1

25. N-Acetyl-D-glucosamine(anhydrous)N-Acetylmuramyl-tripeptide amidase (periplasm)
   N-Acetyl-D-glucosamine(anhydrous)N-Acetylmuramyl-tripeptide + H2O → L-alanine-D-glutamate-meso-2,6-diaminoheptanedioate + N-Acetyl-D-glucosamine(anhydrous)N-Acetylmuramic acid  (periplasm)
   Genes: WP_021317373.1 or WP_021317912.1

26. GlcNAc-anhMurNAc tripeptide transport in via proton symport (periplasm)
   N-Acetyl-D-glucosamine(anhydrous)N-Acetylmuramyl-tripeptide [periplasm] + H+ [periplasm] → N-Acetyl-D-glucosamine(anhydrous)N-Acetylmuramyl-tripeptide [cytosol] + H+ [cytosol]
   Genes: WP_084491320.1

27. Murein lytic transglycosylase (murein3p3p) (periplasm)
   Two linked disacharide tripeptide murein units (uncrosslinked, middle of chain) → 2 N-Acetyl-D-glucosamine(anhydrous)N-Acetylmuramyl-tripeptide  (periplasm)
   Genes: WP_021316113.1 or WP_021316528.1 or WP_021316815.1 or WP_021319683.1 or WP_031294927.1

Genes: WP_021317503.1, WP_021317404.1, WP_021317912.1, WP_021317373.1, WP_021318502.1, WP_021320121.1, WP_084491320.1, WP_021318450.1, WP_031295636.1, WP_021316320.1, WP_021316974.1, WP_021317122.1, WP_021317371.1, WP_021317784.1, WP_021319048.1, WP_021316113.1, WP_021316528.1, WP_021316815.1, WP_021319683.1, WP_031294927.1